Regulon: LOC103850152 targets
Species: Brassica rapa
Database: PlantRegMap

Genes with the motif in their promoter (1073):
LOC103827505, LOC103827527, LOC103827622, LOC103827671, LOC103827759, LOC103827775, LOC103827776, LOC103827880, LOC103827885, LOC103827929, LOC103827981, LOC103828046, LOC103828063, LOC103828103, LOC103828215, LOC103828399, LOC103828637, LOC103828744, LOC103828766, LOC103828818, LOC103828830, LOC103828930, LOC103828945, LOC103828984, LOC103829085,
LOC103829097, LOC103829199, LOC103829323, LOC103829391, LOC103829396, LOC103829462, LOC103829481, LOC103829516, LOC103829558, LOC103829596, LOC103829603, LOC103829609, LOC103829636, LOC103829642, LOC103829680, LOC103829688, LOC103829693, LOC103829709, LOC103829866, LOC103829886, LOC103829903, LOC103830102, LOC103830144, LOC103830168, LOC103830312,
LOC103830444, LOC103830448, LOC103830450, LOC103830509, LOC103830530, LOC103830545, LOC103830573, LOC103830614, LOC103830643, LOC103830722, LOC103830794, LOC103830918, LOC103830922, LOC103830958, LOC103831018, LOC103831173, LOC103831258, LOC103831350, LOC103831367, LOC103831501, LOC103831508, LOC103831606, LOC103831658, LOC103831711, LOC103831766,
LOC103831780, LOC103831819, LOC103831828, LOC103831890, LOC103832015, LOC103832016, LOC103832063, LOC103832099, LOC103832301, LOC103832307, LOC103832323, LOC103832341, LOC103832350, LOC103832352, LOC103832353, LOC103832444, LOC103832465, LOC103832514, LOC103832590, LOC103832603, LOC103832762, LOC103832776, LOC103832814, LOC103832932, LOC103832940,
LOC103832945, LOC103832962, LOC103833035, LOC103833037, LOC103833093, LOC103833107, LOC103833108, LOC103833143, LOC103833147, LOC103833217, LOC103833311, LOC103833380, LOC103833405, LOC103833481, LOC103833508, LOC103833653, LOC103833654, LOC103833695, LOC103833782, LOC103833805, LOC103833813, LOC103833880, LOC103834109, LOC103834121, LOC103834128,
LOC103834132, LOC103834318, LOC103834321, LOC103834388, LOC103834396, LOC103834400, LOC103834437, LOC103834497, LOC103834566, LOC103834589, LOC103834635, LOC103834759, LOC103834766, LOC103834778, LOC103834959, LOC103835103, LOC103835104, LOC103835130, LOC103835161, LOC103835170, LOC103835240, LOC103835319, LOC103835347, LOC103835361, LOC103835365,
LOC103835468, LOC103835471, LOC103835526, LOC103835605, LOC103835617, LOC103835619, LOC103835739, LOC103835740, LOC103835760, LOC103835868, LOC103835955, LOC103836162, LOC103836187, LOC103836259, LOC103836302, LOC103836304, LOC103836369, LOC103836375, LOC103836414, LOC103836512, LOC103836514, LOC103836525, LOC103836547, LOC103836598, LOC103836599,
LOC103836607, LOC103836608, LOC103836609, LOC103836630, LOC103836705, LOC103836720, LOC103836769, LOC103836786, LOC103836893, LOC103836912, LOC103836995, LOC103837013, LOC103837061, LOC103837290, LOC103837316, LOC103837320, LOC103837321, LOC103837405, LOC103837453, LOC103837479, LOC103837509, LOC103837525, LOC103837601, LOC103837602, LOC103837603,
LOC103837606, LOC103837627, LOC103837748, LOC103838006, LOC103838137, LOC103838178, LOC103838227, LOC103838268, LOC103838288, LOC103838418, LOC103838441, LOC103838450, LOC103838515, LOC103838555, LOC103838563, LOC103838568, LOC103838580, LOC103838590, LOC103838591, LOC103838606, LOC103838667, LOC103838700, LOC103838730, LOC103838759, LOC103838763,
LOC103839054, LOC103839159, LOC103839252, LOC103839325, LOC103839426, LOC103839512, LOC103839574, LOC103839644, LOC103839709, LOC103839777, LOC103839795, LOC103839814, LOC103839823, LOC103839834, LOC103839884, LOC103839904, LOC103839910, LOC103839914, LOC103839923, LOC103839985, LOC103840104, LOC103840174, LOC103840181, LOC103840185, LOC103840266,
LOC103840452, LOC103840466, LOC103840476, LOC103840490, LOC103840511, LOC103840527, LOC103840545, LOC103840606, LOC103840836, LOC103840840, LOC103840855, LOC103840895, LOC103840906, LOC103841147, LOC103841169, LOC103841170, LOC103841225, LOC103841253, LOC103841266, LOC103841421, LOC103841426, LOC103841477, LOC103841606, LOC103841636, LOC103841672,
LOC103841722, LOC103841727, LOC103841728, LOC103841729, LOC103841732, LOC103841735, LOC103841744, LOC103841749, LOC103841797, LOC103841818, LOC103841826, LOC103841905, LOC103841958, LOC103841960, LOC103841986, LOC103842045, LOC103842087, LOC103842207, LOC103842235, LOC103842257, LOC103842300, LOC103842322, LOC103842338, LOC103842414, LOC103842443,
LOC103842522, LOC103842552, LOC103842561, LOC103842583, LOC103842588, LOC103842595, LOC103842598, LOC103842658, LOC103842689, LOC103842715, LOC103842716, LOC103842725, LOC103842775, LOC103842809, LOC103842838, LOC103842882, LOC103842915, LOC103842916, LOC103842954, LOC103842971, LOC103842997, LOC103843002, LOC103843172, LOC103843203, LOC103843217,
LOC103843222, LOC103843426, LOC103843485, LOC103843548, LOC103843627, LOC103843649, LOC103843673, LOC103843674, LOC103843679, LOC103843692, LOC103843753, LOC103843781, LOC103843841, LOC103843854, LOC103843855, LOC103843884, LOC103843924, LOC103843948, LOC103843972, LOC103844011, LOC103844033, LOC103844072, LOC103844188, LOC103844196, LOC103844198,
LOC103844308, LOC103844351, LOC103844373, LOC103844438, LOC103844523, LOC103844655, LOC103844699, LOC103844756, LOC103844778, LOC103844868, LOC103844935, LOC103845064, LOC103845100, LOC103845278, LOC103845310, LOC103845344, LOC103845427, LOC103845428, LOC103845480, LOC103845517, LOC103845538, LOC103845566, LOC103845568, LOC103845603, LOC103845666,
LOC103845706, LOC103845708, LOC103845720, LOC103845779, LOC103845780, LOC103845791, LOC103845804, LOC103845805, LOC103845891, LOC103845922, LOC103845980, LOC103846027, LOC103846040, LOC103846109, LOC103846196, LOC103846229, LOC103846261, LOC103846318, LOC103846468, LOC103846499, LOC103846516, LOC103846517, LOC103846579, LOC103846604, LOC103846657,
LOC103846676, LOC103846690, LOC103846710, LOC103846786, LOC103846843, LOC103846871, LOC103846874, LOC103846894, LOC103846915, LOC103846991, LOC103846992, LOC103847009, LOC103847043, LOC103847046, LOC103847119, LOC103847120, LOC103847129, LOC103847143, LOC103847180, LOC103847182, LOC103847375, LOC103847379, LOC103847407, LOC103847413, LOC103847414,
LOC103847419, LOC103847489, LOC103847537, LOC103847575, LOC103847597, LOC103847643, LOC103847662, LOC103847749, LOC103847978, LOC103848002, LOC103848020, LOC103848030, LOC103848159, LOC103848160, LOC103848180, LOC103848195, LOC103848289, LOC103848292, LOC103848310, LOC103848353, LOC103848366, LOC103848381, LOC103848390, LOC103848428, LOC103848516,
LOC103848669, LOC103848671, LOC103848770, LOC103848799, LOC103848802, LOC103848856, LOC103848862, LOC103848944, LOC103848972, LOC103849086, LOC103849153, LOC103849167, LOC103849197, LOC103849223, LOC103849234, LOC103849369, LOC103849386, LOC103849466, LOC103849473, LOC103849481, LOC103849524, LOC103849640, LOC103849644, LOC103849822, LOC103849980,
LOC103849992, LOC103850040, LOC103850045, LOC103850236, LOC103850273, LOC103850296, LOC103850334, LOC103850343, LOC103850539, LOC103850551, LOC103850601, LOC103850676, LOC103850680, LOC103850706, LOC103850708, LOC103850710, LOC103850784, LOC103850792, LOC103850903, LOC103850918, LOC103850991, LOC103851009, LOC103851038, LOC103851066, LOC103851094,
LOC103851114, LOC103851121, LOC103851137, LOC103851176, LOC103851179, LOC103851193, LOC103851194, LOC103851196, LOC103851234, LOC103851302, LOC103851337, LOC103851473, LOC103851944, LOC103851976, LOC103852021, LOC103852039, LOC103852280, LOC103852309, LOC103852343, LOC103852348, LOC103852380, LOC103852385, LOC103852423, LOC103852490, LOC103852498,
LOC103852532, LOC103852564, LOC103852628, LOC103852658, LOC103852845, LOC103852872, LOC103852888, LOC103852897, LOC103852919, LOC103852931, LOC103852962, LOC103852982, LOC103852991, LOC103853019, LOC103853094, LOC103853449, LOC103853504, LOC103853527, LOC103853530, LOC103853548, LOC103853559, LOC103853612, LOC103853695, LOC103853741, LOC103853752,
LOC103853807, LOC103853830, LOC103853850, LOC103853857, LOC103853859, LOC103853876, LOC103853891, LOC103853935, LOC103853950, LOC103854005, LOC103854010, LOC103854034, LOC103854106, LOC103854155, LOC103854186, LOC103854187, LOC103854242, LOC103854252, LOC103854255, LOC103854267, LOC103854295, LOC103854362, LOC103854382, LOC103854390, LOC103854406,
LOC103854415, LOC103854417, LOC103854419, LOC103854430, LOC103854746, LOC103854752, LOC103854781, LOC103854843, LOC103854849, LOC103854912, LOC103854914, LOC103854916, LOC103855014, LOC103855058, LOC103855065, LOC103855085, LOC103855106, LOC103855112, LOC103855118, LOC103855122, LOC103855167, LOC103855202, LOC103855217, LOC103855218, LOC103855341,
LOC103855364, LOC103855410, LOC103855502, LOC103855592, LOC103855636, LOC103855665, LOC103855686, LOC103855712, LOC103855768, LOC103855775, LOC103855789, LOC103855811, LOC103855858, LOC103855866, LOC103855891, LOC103855911, LOC103855914, LOC103855936, LOC103855965, LOC103855981, LOC103855997, LOC103856064, LOC103856143, LOC103856184, LOC103856224,
LOC103856226, LOC103856258, LOC103856320, LOC103856343, LOC103856344, LOC103856346, LOC103856471, LOC103856473, LOC103856493, LOC103856533, LOC103856666, LOC103856669, LOC103856670, LOC103856671, LOC103856685, LOC103856689, LOC103856694, LOC103856697, LOC103856800, LOC103856893, LOC103856914, LOC103856943, LOC103857023, LOC103857178, LOC103857213,
LOC103857324, LOC103857341, LOC103857364, LOC103857368, LOC103857389, LOC103857473, LOC103857680, LOC103857754, LOC103857892, LOC103857945, LOC103858012, LOC103858078, LOC103858112, LOC103858114, LOC103858225, LOC103858273, LOC103858376, LOC103858462, LOC103858497, LOC103858523, LOC103858546, LOC103858553, LOC103858569, LOC103858577, LOC103858625,
LOC103858719, LOC103858745, LOC103858881, LOC103858884, LOC103858955, LOC103859068, LOC103859093, LOC103859148, LOC103859149, LOC103859298, LOC103859302, LOC103859332, LOC103859343, LOC103859401, LOC103859402, LOC103859444, LOC103859452, LOC103859540, LOC103859609, LOC103859633, LOC103859659, LOC103859765, LOC103859797, LOC103859818, LOC103859822,
LOC103859850, LOC103859864, LOC103859895, LOC103859987, LOC103860041, LOC103860092, LOC103860121, LOC103860137, LOC103860149, LOC103860151, LOC103860230, LOC103860407, LOC103860430, LOC103860480, LOC103860697, LOC103860822, LOC103860886, LOC103860918, LOC103860919, LOC103860921, LOC103860989, LOC103860994, LOC103860995, LOC103861055, LOC103861056,
LOC103861091, LOC103861147, LOC103861153, LOC103861277, LOC103861282, LOC103861317, LOC103861446, LOC103861465, LOC103861486, LOC103861488, LOC103861542, LOC103861617, LOC103861618, LOC103861631, LOC103861670, LOC103861675, LOC103861699, LOC103861747, LOC103861834, LOC103861863, LOC103862055, LOC103862085, LOC103862242, LOC103862244, LOC103862248,
LOC103862283, LOC103862368, LOC103862372, LOC103862397, LOC103862448, LOC103862481, LOC103862482, LOC103862497, LOC103862522, LOC103862582, LOC103862613, LOC103862768, LOC103862769, LOC103862788, LOC103862789, LOC103862826, LOC103862869, LOC103862873, LOC103862969, LOC103863034, LOC103863054, LOC103863056, LOC103863078, LOC103863101, LOC103863212,
LOC103863223, LOC103863256, LOC103863280, LOC103863311, LOC103863359, LOC103863465, LOC103863555, LOC103863605, LOC103863606, LOC103863636, LOC103863659, LOC103863815, LOC103863866, LOC103863880, LOC103863965, LOC103863977, LOC103864015, LOC103864086, LOC103864172, LOC103864220, LOC103864242, LOC103864288, LOC103864310, LOC103864313, LOC103864430,
LOC103864449, LOC103864580, LOC103864631, LOC103864661, LOC103864677, LOC103864699, LOC103864716, LOC103864862, LOC103864864, LOC103864913, LOC103864931, LOC103865059, LOC103865077, LOC103865160, LOC103865170, LOC103865210, LOC103865249, LOC103865265, LOC103865291, LOC103865357, LOC103865418, LOC103865422, LOC103865427, LOC103865460, LOC103865526,
LOC103865581, LOC103865608, LOC103865812, LOC103865847, LOC103865995, LOC103866019, LOC103866054, LOC103866115, LOC103866117, LOC103866118, LOC103866132, LOC103866177, LOC103866184, LOC103866191, LOC103866222, LOC103866233, LOC103866234, LOC103866273, LOC103866274, LOC103866347, LOC103866376, LOC103866400, LOC103866410, LOC103866436, LOC103866450,
LOC103866495, LOC103866504, LOC103866507, LOC103866512, LOC103866562, LOC103866567, LOC103866580, LOC103866645, LOC103866646, LOC103866712, LOC103866727, LOC103866853, LOC103866854, LOC103866907, LOC103866916, LOC103866964, LOC103866970, LOC103867004, LOC103867047, LOC103867069, LOC103867182, LOC103867218, LOC103867259, LOC103867338, LOC103867345,
LOC103867356, LOC103867382, LOC103867450, LOC103867505, LOC103867506, LOC103867518, LOC103867521, LOC103867538, LOC103867608, LOC103867620, LOC103867679, LOC103867715, LOC103867770, LOC103867788, LOC103867839, LOC103867873, LOC103867880, LOC103867903, LOC103867960, LOC103867982, LOC103868114, LOC103868199, LOC103868301, LOC103868344, LOC103868345,
LOC103868378, LOC103868380, LOC103868420, LOC103868442, LOC103868449, LOC103868521, LOC103868586, LOC103868588, LOC103868620, LOC103868694, LOC103868695, LOC103868756, LOC103868757, LOC103868807, LOC103868818, LOC103868847, LOC103868860, LOC103868883, LOC103868918, LOC103868926, LOC103868928, LOC103868982, LOC103869191, LOC103869244, LOC103869265,
LOC103869276, LOC103869284, LOC103869333, LOC103869489, LOC103869523, LOC103869529, LOC103869555, LOC103869570, LOC103869601, LOC103869649, LOC103869657, LOC103869667, LOC103869794, LOC103870053, LOC103870071, LOC103870137, LOC103870138, LOC103870185, LOC103870261, LOC103870278, LOC103870326, LOC103870327, LOC103870466, LOC103870534, LOC103870543,
LOC103870544, LOC103870551, LOC103870554, LOC103870602, LOC103870622, LOC103870648, LOC103870668, LOC103870732, LOC103870764, LOC103870806, LOC103870819, LOC103870902, LOC103870925, LOC103870927, LOC103870929, LOC103870941, LOC103870942, LOC103870956, LOC103871013, LOC103871031, LOC103871033, LOC103871237, LOC103871287, LOC103871326, LOC103871328,
LOC103871347, LOC103871371, LOC103871373, LOC103871400, LOC103871481, LOC103871539, LOC103871640, LOC103871701, LOC103871735, LOC103871748, LOC103871755, LOC103871793, LOC103871855, LOC103871863, LOC103872050, LOC103872089, LOC103872090, LOC103872122, LOC103872129, LOC103872134, LOC103872259, LOC103872304, LOC103872327, LOC103872419, LOC103872479,
LOC103872503, LOC103872504, LOC103872508, LOC103872511, LOC103872657, LOC103872705, LOC103872717, LOC103872745, LOC103872773, LOC103872824, LOC103872971, LOC103872999, LOC103873037, LOC103873051, LOC103873137, LOC103873153, LOC103873163, LOC103873188, LOC103873280, LOC103873281, LOC103873282, LOC103873429, LOC103873490, LOC103873500, LOC103873563,
LOC103873570, LOC103873585, LOC103873628, LOC103873641, LOC103873642, LOC103873826, LOC103873841, LOC103873870, LOC103874167, LOC103874198, LOC103874228, LOC103874316, LOC103874425, LOC103874455, LOC103874487, LOC103874618, LOC103874661, LOC103874692, LOC103874743, LOC103874799, LOC103874870, LOC103874877, LOC103874892, LOC103874966, LOC103874981,
LOC103875024, LOC103875031, LOC103875164, LOC103875226, LOC103875248, LOC103875321, LOC103875360, LOC103875380, LOC103875384, LOC103875447, TRNAA-UGC, TRNAF-GAA, TRNAG-CCC, TRNAK-UUU, TRNAL-CAG, TRNAM-CAU, TRNAN-GUU, TRNAR-ACG, TRNAR-UCU, TRNAS-AGA, TRNAS-UGA, TRNAV-AAC, TRNAV-UAC
